# Ribosome biogenesis in eukaryotes - Aphis gossypii (cotton aphid)
KEGG pathway ags03008
Organism: Aphis gossypii (cotton aphid) (Eukaryotes > Animals > Insects > other Insecta)
The steps and any description are KEGG's general ones. This genome's genes are matched to them by orthology.
Class: Genetic Information Processing > Translation

Genes
  CkIIbeta (114122783): casein kinase II subunit beta [K03115]
  114127795: casein kinase II subunit beta-like [K03115]
  CkIIalpha (114132350): casein kinase II subunit alpha isoform X1 [K03097; EC 2.7.11.1]
  Mat89Ba (114119830): nucleolar protein 6 [K14544]
  114120479: ribosomal RNA-processing protein 7 homolog A [K14545]
  114130278: WD repeat-containing protein 43 [K14546]
  l(3)72Dn (114130594): U3 small nucleolar RNA-associated protein 4 homolog [K14548]
  114126344: U3 small nucleolar RNA-associated protein 15 homolog [K14549]
  l(2)k09022 (114121229): HEAT repeat-containing protein 1 [K14550]
  l(2)05287 (114123183): WD repeat-containing protein 75 [K14552]
  wcd (114123405): U3 small nucleolar RNA-associated protein 18 homolog [K14553]
  114127007: WD repeat-containing protein 36 [K14554]
  126551611: WD repeat-containing protein 36-like [K14554]
  114126720: transducin beta-like protein 3 [K14555]
  114133065: WD repeat-containing protein 3 [K14556]
  114120780: U3 small nucleolar RNA-associated protein 6 homolog [K14557]
  114122993: uncharacterized protein LOC114122993 [K14557]
  114124519: U3 small nucleolar RNA-associated protein 6 homolog [K14557]
  114125601: uncharacterized protein LOC114125601 isoform X1 [K14557]
  114131615: U3 small nucleolar RNA-associated protein 6 homolog [K14557]
  114132465: uncharacterized protein LOC114132465 isoform X1 [K14557]
  114132199: periodic tryptophan protein 2 homolog isoform X1 [K14558]
  114130192: U3 small nucleolar ribonucleoprotein protein MPP10 [K14559]
  114124729: U3 small nucleolar ribonucleoprotein protein IMP3 isoform X1 [K14560]
  Fib (114124057): rRNA 2'-O-methyltransferase fibrillarin [K14563; EC 2.1.1.-]
  Nop56 (114127933): nucleolar protein 56 [K14564]
  nop5 (114121997): nucleolar protein 58 isoform X1 [K14565]
  114130619: NHP2-like protein 1 isoform X1 [K12845]
  Nop60B (114126639): H/ACA ribonucleoprotein complex subunit 4 [K11131; EC 5.4.99.-]
  NHP2 (114127328): H/ACA ribonucleoprotein complex subunit 2-like protein [K11129]
  Gar1 (114123173): H/ACA ribonucleoprotein complex subunit 1 [K11128]
  Nop10 (114129502): H/ACA ribonucleoprotein complex subunit 3 [K11130]
  Bka (114123525): rRNA-processing protein FCF1 homolog [K14566]
  114120032: U3 small nucleolar RNA-associated protein 14 homolog A [K14567]
  drosha (114124866): ribonuclease 3 [K03685; EC 3.1.26.3]
  114121421: ribosomal RNA small subunit methyltransferase NEP1 [K14568; EC 2.1.1.260]
  114124289: ribosome biogenesis protein BMS1 homolog [K14569]
  l(1)G0020 (114126371): RNA cytidine acetyltransferase isoform X1 [K14521; EC 2.3.1.-]
  Rtc1 (114128350): RNA 3'-terminal phosphate cyclase-like protein [K11108]
  Pop1 (114123572): ribonucleases P/MRP protein subunit POP1 [K01164; EC 3.1.26.5]
  114124546: uncharacterized protein LOC114124546 isoform X1 [K14523; EC 3.1.26.5]
  Pop4 (114131835): ribonuclease P protein subunit p29 [K03538; EC 3.1.26.5]
  Pop5 (114123776): ribonuclease P/MRP protein subunit POP5 [K03537; EC 3.1.26.5]
  Rpp25 (114120415): ribonuclease P protein subunit p25 [K14525; EC 3.1.26.5]
  114129303: ribonuclease P protein subunit p30-like isoform X1 [K03539; EC 3.1.26.5]
  114129989: ribonuclease P protein subunit p30-like [K03539; EC 3.1.26.5]
  114128816: ribonuclease P protein subunit p40-like [K14530; EC 3.1.26.5]
  Rexo5 (114122433): RNA exonuclease 5 isoform X1 [K14570; EC 3.1.-.-]
  114126866: LOW QUALITY PROTEIN: RNA exonuclease 1 homolog [K14570; EC 3.1.-.-]
  114132937: LOW QUALITY PROTEIN: M-phase inducer phosphatase-like [K14570; EC 3.1.-.-]
  114124406: probable oligoribonuclease isoform X1 [K13288; EC 3.1.-.-]
  pcm (114121792): 5'-3' exoribonuclease 1 [K12618; EC 3.1.13.-]
  Rat1 (114128954): 5'-3' exoribonuclease 2 homolog [K12619; EC 3.1.13.-]
  114119751: nucleolar GTP-binding protein 1-like [K06943]
  114131839: nucleolar GTP-binding protein 1 isoform X2 [K06943]
  Ns2 (114119748): nucleolar GTP-binding protein 2 [K14537]
  114121800: guanine nucleotide-binding protein-like 3 homolog [K14538]
  114124985: guanine nucleotide-binding protein-like 3 homolog [K14538]
  smid (114130838): nuclear valosin-containing protein-like [K14571]
  114132135: midasin [K14572]
  114125685: RNA-binding protein 28 [K14573]
  114124345: RNA-binding protein NOB1 [K11883]
  Ran (114132507): GTP-binding nuclear protein Ran [K07936]
  114132264: exportin-1 [K14290]
  126549368: exportin-1-like [K14290]
  Nmd3 (114120268): 60S ribosomal export protein NMD3 [K07562]
  114119168: LOW QUALITY PROTEIN: nuclear RNA export factor 1-like [K14284]
  114128811: nuclear RNA export factor 1-like [K14284]
  114128812: nuclear RNA export factor 1-like [K14284]
  114128820: nuclear RNA export factor 1-like [K14284]
  126549110: nuclear RNA export factor 1-like isoform X1 [K14284]
  126550453: nuclear RNA export factor 1-like [K14284]
  126550303: eukaryotic translation initiation factor 6-like [K03264]
  126553027: eukaryotic translation initiation factor 6-like [K03264]
  Sbds (114124375): ribosome maturation protein SBDS [K14574]
  114127941: elongation factor-like GTPase 1 [K14536; EC 3.6.5.-]
  Ns3 (114123469): large subunit GTPase 1 homolog [K14539; EC 3.6.1.-]
  114123726: ribosome biogenesis protein SPATA5 [K14575]
  Ak6 (114119056): adenylate kinase isoenzyme 6 isoform X1 [K18532; EC 2.7.4.3]
  RIOK1 (114122777): serine/threonine-protein kinase RIO1 [K07178; EC 2.7.11.1]
  RIOK2 (114119819): serine/threonine-protein kinase RIO2 [K07179; EC 2.7.11.1]
  126554288: 5.8S ribosomal RNA [K01986]
  126554289: 5.8S ribosomal RNA [K01986]
  114118943: 5S ribosomal RNA [K01981]
  114119263: 5S ribosomal RNA [K01981]
  114119331: 5S ribosomal RNA [K01981]
  114119544: 5S ribosomal RNA [K01981]
  114120061: 5S ribosomal RNA [K01981]
  114120062: 5S ribosomal RNA [K01981]
  114120159: 5S ribosomal RNA [K01981]
  114121027: 5S ribosomal RNA [K01981]
  114121028: 5S ribosomal RNA [K01981]
  114121029: 5S ribosomal RNA [K01981]
  114121030: 5S ribosomal RNA [K01981]
  114121031: 5S ribosomal RNA [K01981]
  114121550: 5S ribosomal RNA [K01981]
  114121864: 5S ribosomal RNA [K01981]
  114122527: 5S ribosomal RNA [K01981]
  114123038: 5S ribosomal RNA [K01981]
  114123489: 5S ribosomal RNA [K01981]
  114123533: 5S ribosomal RNA [K01981]
  114123908: 5S ribosomal RNA [K01981]
  114124128: 5S ribosomal RNA [K01981]
  114125704: 5S ribosomal RNA [K01981]
  114126089: 5S ribosomal RNA [K01981]
  114126296: 5S ribosomal RNA [K01981]
  114126550: 5S ribosomal RNA [K01981]
  114126576: 5S ribosomal RNA [K01981]
  114127904: 5S ribosomal RNA [K01981]
  114127913: 5S ribosomal RNA [K01981]
  114128438: 5S ribosomal RNA [K01981]
  114128698: 5S ribosomal RNA [K01981]
  114128699: 5S ribosomal RNA [K01981]
  114129205: 5S ribosomal RNA [K01981]
  114129766: 5S ribosomal RNA [K01981]
  114129802: 5S ribosomal RNA [K01981]
  114129803: 5S ribosomal RNA [K01981]
  114130056: 5S ribosomal RNA [K01981]
  114130641: 5S ribosomal RNA [K01981]
  126549499: 5S ribosomal RNA [K01981]
  126549500: 5S ribosomal RNA [K01981]
  126549503: 5S ribosomal RNA [K01981]
  126550575: 5S ribosomal RNA [K01981]
  126550582: 5S ribosomal RNA [K01981]
  126551523: 5S ribosomal RNA [K01981]
  126551524: 5S ribosomal RNA [K01981]
  114120495: small nucleolar RNA U3 [K14483]
  114122809: small nucleolar RNA U3 [K14483]
  114123534: small nucleolar RNA U3 [K14483]
  114126981: small nucleolar RNA U3 [K14483]
  114127612: small nucleolar RNA U3 [K14483]
  114129537: small nucleolar RNA U3 [K14483]
  114131624: small nucleolar RNA U3 [K14483]
